A KEGG organism pathway
Organism: Micromonospora aurantiaca (Prokaryotes > Bacteria > Actinomycetota > Micromonospora)
The steps and any description are KEGG's general ones. This genome's genes are matched to them by orthology.

[Genes]
  Micau_6286: cell wall hydrolase/autolysin [K01448; EC 3.5.1.28]
  Micau_6170: Peptidylprolyl isomerase [K03767; EC 5.2.1.8]

Name of this pathway: Cationic antimicrobial peptide (CAMP) resistance - Micromonospora aurantiaca
KEGG pathway mau01503
Class: Human Diseases > Drug resistance: antimicrobial
